AGORA2 Porphyromonas gingivalis TDC60: Glutamate metabolism
Organism: Porphyromonas gingivalis TDC60
10 reactions and 11 genes.
Reactions are grouped by the subsystem they have in other AGORA2 strains.

1. glutamate racemase, EC 5.1.1.3
   D-Glutamate <-> L-glutamate  (cytoplasm)
   Genes: 1030843.3.1764.peg

2. 4-aminobutyrate transaminase, EC 2.6.1.19
   4-Aminobutanoate + 2-Oxoglutarate <-> L-glutamate + Succinic semialdehyde  (cytoplasm)

3. ATP:L-glutamate 1-phosphotransferase
   ATP + L-glutamate + H+ <-> ADP + L-Glutamyl 1-phosphate  (cytoplasm)
   Genes: WP_013815307.1 or WP_013815542.1 or PGTDC60_RS02715

4. Glutamate Decarboxylase, EC 4.1.1.15
   L-glutamate + H+ -> 4-Aminobutanoate + CO2  (cytoplasm)
   Genes: WP_004584135.1

5. glutamate dehydrogenase (NAD), EC 1.4.1.4
   L-glutamate + H2O + NAD+ -> 2-Oxoglutarate + H+ + NADH + Ammonium  (cytoplasm)
   Genes: 1030843.3.1156_6.peg

6. glutamate dehydrogenase (NADP), EC 1.4.1.4
   L-glutamate + H2O + NADP+ <-> 2-Oxoglutarate + H+ + NADPH + Ammonium  (cytoplasm)
   Genes: 1030843.3.1156_2.peg

7. L-Glutamate:NADP+ oxidoreductase (transaminating), EC 1.4.1.13
   2 L-glutamate + NADP+ <-> 2-Oxoglutarate + L-glutamine + H+ + NADPH  (cytoplasm)
   Genes: PGTDC60_RS01345 and PGTDC60_RS01950

8. glutamate synthase (NADH2), EC 1.4.1.13
   2-Oxoglutarate + L-glutamine + H+ + NADH -> 2 L-glutamate + NAD+  (cytoplasm)
   Genes: 1030843.3.287_2.peg

9. 1-pyrroline-5-carboxylate dehydrogenase, EC 1.5.1.12
   1-Pyrroline-5-carboxylate + 2 H2O + NAD+ -> L-glutamate + H+ + NADH  (cytoplasm)
   Genes: PGTDC60_RS09605

10. 1-pyrroline-5-carboxylate dehydrogenase, EC 1.5.1.12
   L-Glutamate 5-semialdehyde + H2O + NAD+ -> L-glutamate + 2 H+ + NADH  (cytoplasm)
   Genes: PGTDC60_RS09605

Genes: WP_013815307.1, WP_013815542.1, PGTDC60_RS02715, WP_004584135.1, 1030843.3.1156_6.peg, 1030843.3.1156_2.peg, PGTDC60_RS01345, PGTDC60_RS01950, 1030843.3.1764.peg, 1030843.3.287_2.peg, PGTDC60_RS09605